A KEGG organism pathway
Organism: Campylobacter peloridis (Prokaryotes > Bacteria > Campylobacterota > Campylobacter)
Genes are placed on KEGG's reference pathway by orthology. The organism may not use every step.

Reactions:
- Hydrogen selenide => Selenophosphoric acid. ATP + Hydrogen selenide + H2O <=> AMP + Selenophosphoric acid + Orthophosphate (R03595, EC 2.7.9.3). Catalysed by selenide, water dikinase: selD (CPEL_0367).
- L-Seryl-tRNA(Sec) + Selenophosphoric acid => L-Selenocysteinyl-tRNA(Sec). L-Seryl-tRNA(Sec) + Selenophosphoric acid <=> L-Selenocysteinyl-tRNA(Sec) + Orthophosphate (R08219, EC 2.9.1.1). Catalysed by L-seryl-tRNA(Ser) seleniumtransferase: selA (CPEL_1395).
- Selenate => Adenylyl selenate. ATP + Selenate <=> Diphosphate + Adenylyl selenate (R04929, EC 2.7.7.4). Catalysed by sulfate adenylyltransferase subunit 1: cysN (CPEL_0319); sulfate adenylyltransferase subunit 2: cysD (CPEL_0318); sulfate adenylyltransferase: sat (CPEL_0249).
- L-Selenocystathionine => Selenohomocysteine. L-Selenocystathionine + H2O <=> Selenohomocysteine + Ammonia + Pyruvate (R04941, EC 4.4.1.13). Catalysed by cysteine-S-conjugate beta-lyase: metC (CPEL_0292).
- L-Selenomethionine => Selenomethionyl-tRNA(Met). ATP + L-Selenomethionine + tRNA(Met) <=> AMP + Diphosphate + Selenomethionyl-tRNA(Met) (R04773, EC 6.1.1.10). Catalysed by methionyl-tRNA synthetase: metS (CPEL_0793).
- Selenite => Hydrogen selenide. Hydrogen selenide + 3 NADP+ + 3 H2O <=> Selenite + 3 NADPH + 5 H+ (R03596, EC 1.8.1.9). Catalysed by thioredoxin reductase (NADPH): CPEL_1022, trxB (CPEL_1514).
- Methylselenic acid => Methaneselenol. 2 NADPH + 2 H+ + Methylselenic acid <=> 2 NADP+ + 2 H2O + Methaneselenol (R09372, EC 1.8.1.9). Catalysed by thioredoxin reductase (NADPH): CPEL_1022, trxB.

Name of this pathway: Selenocompound metabolism - Campylobacter peloridis
KEGG pathway cpel00450
Class: Metabolism > Metabolism of other amino acids
